EMBL GEMs Streptomyces glaucescens GLA O: Galactose metabolism
Organism: Streptomyces glaucescens GLA O
4 reactions and 3 genes.
The model file names no subsystems; reactions are grouped by the subsystem or pathway that their identifiers have in BiGG, VMH, KEGG or MetaCyc, so a group may be only a fragment of its pathway.

- Alpha-D-Galactose 1-phosphate + H+ + UTP <=> Diphosphate + UDPgalactose in the cytosol. Galactose 1 phosphate uridylyltransferase (EC 2.7.7.64), encoded by WP_043501595.1.
- H2O + Raffinose => D-Galactose + Sucrose in the cytosol. Raffinose galactohydrolase (EC 3.2.1.22), encoded by WP_043507145.1.
- H2O + Tryptophanyl-beta-D-glucuronide => D-Glucuronate + H+ + L-Tryptophan in the cytosol. Beta-glucuronidase (tryptophanyl), encoded by WP_043505868.1.
- L-Tryptophan + UDP-D-glucuronate <=> UDP + Tryptophanyl-beta-D-glucuronide in the cytosol. Glucuronosyltransferase (tryptophanyl), no gene assigned.